Carbohydrate metabolism > nucleotide sugar biosynthesis > GDP-L-fucose biosynthesis > salvage biosynthesis > bifunctional L-fucokinase and GDP-L-fucose pyrophosphorylase
Citrus clementina, MapMan bin assignment (PLAZA 5.0)

Identifier: 3.13.2.2.1
Parent bin: Carbohydrate metabolism > nucleotide sugar biosynthesis > GDP-L-fucose biosynthesis > salvage biosynthesis

Genes assigned to this bin (1):
- LOC18049004 (bifunctional fucokinase/fucose pyrophosphorylase)
